Biotin biosynthesis in Lentzea jiangxiensis

Class: Cofactor biosynthesis. Proteins placed by automatic annotation (unreviewed entries).

Sub-pathway: 7,8-diaminononanoate from 8-amino-7-oxononanoate (SAM route)
Step 1 of 1: adenosylmethionine--8-amino-7-oxononanoate transaminase (EC 2.6.1.62). Genes: bioA (SAMN05421507_1011289, A0A1H0GPD8)
  (8S)-8-amino-7-oxononanoate + S-adenosyl-L-methionine = S-adenosyl-4-methylsulfanyl-2-oxobutanoate + (7R,8S)-7,8-diammoniononanoate [RHEA:16861]

Sub-pathway: biotin from 7,8-diaminononanoate
Step 1 of 2: dethiobiotin synthase (EC 6.3.3.3). Genes: bioD (SAMN05421507_1011292, A0A1H0GPG7)
  (7R,8S)-7,8-diammoniononanoate + CO2 + ATP = (4R,5S)-dethiobiotin + ADP + phosphate + 3 H(+) [RHEA:15805]
Step 2 of 2: biotin synthase (EC 2.8.1.6). Genes: bioB (SAMN05421507_1011293, A0A1H0GPH4)
  (4R,5S)-dethiobiotin + (sulfur carrier)-SH + 2 reduced [2Fe-2S]-[ferredoxin] + 2 S-adenosyl-L-methionine = (sulfur carrier)-H + biotin + 2 5'-deoxyadenosine + 2 L-methionine + 2 oxidized [2Fe-2S]-[ferredoxin] [RHEA:22060]
